LOC106340878 targets
Brassica oleracea, PlantRegMap

Product: bZIP transcription factor 28
Method: promoter motif matches that lie in conserved elements or pass the FunTFBS conservation filter

Targets with a functional binding site (FunTFBS) (630):
LOC106307939, LOC106306612, LOC106298131, LOC106321005, LOC106297845, LOC106296961, LOC106313111, LOC106315546, LOC106307940, LOC106342232, LOC106334637, LOC106319762, LOC106329163, LOC106304708, LOC106313863, LOC106324681, LOC106343751, LOC106333273, LOC106318207, LOC106327751, LOC106325461, LOC106311363, LOC106339066, LOC106312207, LOC106328808,
LOC106319706, LOC106332348, LOC106318663, LOC106327193, LOC106342772, LOC106325814, LOC106320125, LOC106336421, LOC106299142, LOC106310133, LOC106322832, LOC106327602, LOC106315861, LOC106315992, LOC106319387, LOC106296874, LOC106329400, LOC106305980, LOC106300635, LOC106327296, LOC106302117, LOC106313600, LOC106337390, LOC106312044, LOC106316655,
LOC106332074, LOC106294800, LOC106326932, LOC106334279, LOC106309249, LOC106306452, LOC106318049, LOC106334100, LOC106325309, LOC106327425, LOC106318401, LOC106344323, LOC106304934, LOC106319444, LOC106331813, LOC106332447, LOC106315388, LOC106318928, LOC106304951, LOC106324736, LOC106319462, LOC106325729, LOC106337536, LOC106309111, LOC106335496,
LOC106313772, LOC106343401, LOC106310683, LOC106343400, LOC106301530, LOC106320012, LOC106336206, LOC106300816, LOC106341713, LOC106342199, LOC106293072, LOC106322524, LOC106328437, LOC106327424, LOC106334189, LOC106331080, LOC106311564, LOC106300995, LOC106295489, LOC106334576, LOC106316203, LOC106307472, LOC106327041, LOC106296781, LOC106342309,
LOC106297175, LOC106299821, LOC106311731, LOC106299175, LOC106313560, LOC106309539, LOC106310616, LOC106293207, LOC106314699, LOC106318872, LOC106313368, LOC106341460, LOC106319166, LOC106336999, LOC106343830, LOC106319014, LOC106292740, LOC106322765, LOC106342642, LOC106299418, LOC106321745, LOC106334520, LOC106327731, LOC106340390, LOC106340121,
LOC106312777, LOC106312256, LOC106314444, LOC106318531, LOC106313665, LOC106342614, LOC106336203, LOC106300716, LOC106293235, LOC106322570, LOC106307340, LOC106297016, LOC106333581, LOC106327532, LOC106305912, LOC106310536, LOC106298161, LOC106306851, LOC106312445, LOC106305268, LOC106332192, LOC106313420, LOC106325603, LOC106318029, LOC106295684,
LOC106293225, LOC106339687, LOC106324614, LOC106318798, LOC106312252, LOC106297131, LOC106319093, LOC106319329, LOC106322833, LOC106294922, LOC106301149, LOC106301071, LOC106321231, LOC106307571, LOC106298626, LOC106330060, LOC106300193, LOC106300300, LOC106342846, LOC106326374, LOC106312727, LOC106304329, LOC106309221, LOC106330975, LOC106299502,
LOC106313102, LOC106296907, LOC106317013, LOC106299031, LOC106326990, LOC106327423, LOC106295004, LOC106316451, LOC106294779, LOC106305860, LOC106314347, LOC106343506, LOC106335503, LOC106324379, LOC106312260, LOC106316901, LOC106301336, LOC106322439, LOC106307427, LOC106313879, LOC106296396, LOC106340287, LOC106332078, LOC106319650, LOC106341328,
LOC106331441, LOC106302163, LOC106300810, LOC106335279, LOC106338120, LOC106319487, LOC106328852, LOC106316723, LOC106314715, LOC106335514, LOC106320765, LOC106300182, LOC106295526, LOC106325010, LOC106343429, LOC106299237, LOC106322441, LOC106332276, LOC106336981, LOC106328001, LOC106341667, LOC106335653, LOC106313448, LOC106295037, LOC106307066,
LOC106304137, LOC106303892, LOC106326378, LOC106296741, LOC106309757, LOC106302821, LOC106304358, LOC106324232, LOC106292545, LOC106318807, LOC106301607, LOC106294817, LOC106314346, LOC106312971, LOC106317201, LOC106306198, LOC106311311, LOC106336530, LOC106343737, LOC106322457, LOC106313418, LOC106303806, LOC106298378, LOC106328265, LOC106326982,
LOC106335662, LOC106313144, LOC106339870, LOC106325343, LOC106342756, LOC106306926, LOC106313217, LOC106300805, LOC106305620, LOC106342005, LOC106324769, LOC106326842, LOC106299595, LOC106330047, LOC106318569, LOC106317587, LOC106319689, LOC106306585, LOC106336302, LOC106319513, LOC106313966, LOC106301217, LOC106325000, LOC106307689, LOC106324925,
LOC106339429, LOC106317147, LOC106331628, LOC106339595, LOC106335025, LOC106342980, LOC106328061, LOC106315663, LOC106306038, LOC106336028, LOC106337987, LOC106339623, LOC106295649, LOC106307162, LOC106295726, LOC106314556, LOC106327505, LOC106313367, LOC106309958, LOC106345052, LOC106329375, LOC106310049, LOC106326992, LOC106295075, LOC106306782,
LOC106343862, LOC106310975, LOC106307696, LOC106292565, LOC106339498, LOC106292576, LOC106312743, LOC106336551, LOC106325740, LOC106324994, LOC106342931, LOC106313290, LOC106341721, LOC106323054, LOC106294522, LOC106319351, LOC106296804, LOC106343055, LOC106325614, LOC106334804, LOC106306722, LOC106328075, LOC106303850, LOC106318181, LOC106327977,
LOC106296898, LOC106311764, LOC106294234, LOC106319309, LOC106339495, LOC106342208, LOC106332128, LOC106311767, LOC106339435, LOC106292581, LOC106314779, LOC106337467, LOC106328738, LOC106304509, LOC106334474, LOC106333566, LOC106343064, LOC106331614, LOC106324588, LOC106324446, LOC106319330, LOC106300039, LOC106308015, LOC106319067, LOC106300550,
LOC106292482, LOC106307145, LOC106316452, LOC106292889, LOC106335889, LOC106305194, LOC106302274, LOC106294694, LOC106296254, LOC106317980, LOC106340518, LOC106307816, LOC106319141, LOC106336151, LOC106334985, LOC106312221, LOC106310006, LOC106335225, LOC106309735, LOC106336796, LOC106295301, LOC106309572, LOC106340413, LOC106294441, LOC106313951,
LOC106322639, LOC106327851, LOC106301236, LOC106331388, LOC106305364, LOC106323935, LOC106296868, LOC106323309, LOC106308276, LOC106303943, LOC106311459, LOC106293019, LOC106295678, LOC106336838, LOC106315670, LOC106312428, LOC106315373, LOC106312289, LOC106312920, LOC106312097, LOC106304845, LOC106319761, LOC106331308, LOC106312444, LOC106319110,
LOC106304692, LOC106292721, LOC106333267, LOC106307246, LOC106294757, LOC106316474, LOC106305590, LOC106305892, LOC106293462, LOC106327860, LOC106327078, LOC106339677, LOC106318199, LOC106310316, LOC106329102, LOC106327018, LOC106294774, LOC106335688, LOC106335144, LOC106306694, LOC106332058, LOC106335043, LOC106321252, LOC106306081, LOC106313125,
LOC106336394, LOC106319080, LOC106331865, LOC106322896, LOC106313491, LOC106337458, LOC106318526, LOC106305068, LOC106318799, LOC106307725, LOC106297080, LOC106301513, LOC106307631, LOC106318280, LOC106329595, LOC106320712, LOC106310518, LOC106322551, LOC106339585, LOC106335215, LOC106316484, LOC106313805, LOC106292625, LOC106340916, LOC106324696,
LOC106295558, LOC106296758, LOC106293132, LOC106334282, LOC106324831, LOC106336632, LOC106307390, LOC106339736, LOC106300470, LOC106320104, LOC106295376, LOC106317388, LOC106342740, LOC106324361, LOC106295179, LOC106303822, LOC106307861, LOC106307082, LOC106301027, LOC106324679, LOC106321043, LOC106333967, LOC106326772, LOC106293702, LOC106306852,
LOC106312362, LOC106335891, LOC106312485, LOC106319488, LOC106343504, LOC106341034, LOC106321110, LOC106342383, LOC106311666, LOC106295694, TRNAI-AAU, LOC106312298, LOC106336605, LOC106318123, LOC106294676, LOC106320541, LOC106295077, LOC106296819, LOC106318769, LOC106318902, LOC106303112, LOC106313066, LOC106299438, LOC106322230, LOC106307450,
LOC106314083, LOC106306802, LOC106326814, LOC106312258, LOC106295187, LOC106344904, LOC106295870, LOC106342192, LOC106300469, LOC106339298, LOC106309608, LOC106325280, LOC106306027, LOC106318525, LOC106294667, LOC106339506, LOC106335382, LOC106294050, LOC106323703, LOC106294845, LOC106294691, LOC106336452, LOC106318942, LOC106306134, LOC106342655,
LOC106342497, LOC106332267, LOC106343675, LOC106339645, LOC106298370, LOC106324554, LOC106317809, LOC106340332, LOC106295142, LOC106343760, LOC106308216, LOC106341726, LOC106328232, LOC106338648, LOC106328516, LOC106299194, LOC106339409, LOC106329271, LOC106334639, LOC106314248, LOC106317811, LOC106335003, LOC106310963, LOC106294460, LOC106300717,
LOC106342912, LOC106310473, LOC106343961, LOC106328266, LOC106331385, LOC106295493, LOC106296569, LOC106307695, LOC106315732, LOC106297024, LOC106311654, LOC106336031, LOC106292570, LOC106341025, LOC106317133, LOC106320623, LOC106293965, LOC106303192, LOC106301681, LOC106296770, LOC106299188, LOC106323943, LOC106301281, LOC106327909, LOC106306615,
LOC106335999, LOC106295862, LOC106343235, LOC106312249, LOC106293221, LOC106322699, LOC106323068, LOC106317842, LOC106312614, LOC106318712, LOC106335888, LOC106332315, LOC106343360, LOC106335928, LOC106315610, LOC106328436, LOC106316541, LOC106305958, LOC106305807, LOC106294440, LOC106331236, LOC106295092, LOC106315429, LOC106331578, LOC106327994,
LOC106338642, LOC106303191, LOC106309783, LOC106315692, LOC106296040, LOC106312820, LOC106334580, LOC106322455, LOC106320563, LOC106311912, LOC106319008, LOC106311933, LOC106335117, LOC106300246, LOC106343804, LOC106325142, LOC106341492, LOC106324492, LOC106321254, LOC106318048, LOC106321312, LOC106325107, LOC106343396, LOC106305856, LOC106316495,
LOC106311011, LOC106309248, LOC106306905, LOC106332669, LOC106339541

Targets with a motif in a conserved element (837):
LOC106292331, LOC106292554, LOC106292597, LOC106292681, LOC106292702, LOC106292767, LOC106292804, LOC106292819, LOC106292832, LOC106292842, LOC106292878, LOC106292904, LOC106292929, LOC106293021, LOC106293098, LOC106293398, LOC106293536, LOC106293574, LOC106293937, LOC106294065, LOC106294101, LOC106294115, LOC106294117, LOC106294196, LOC106294391,
LOC106294403, LOC106294533, LOC106294585, LOC106294739, LOC106294742, LOC106294776, LOC106294803, LOC106294852, LOC106294988, LOC106295149, LOC106295172, LOC106295198, LOC106295215, LOC106295312, LOC106295345, LOC106295346, LOC106295356, LOC106295357, LOC106295374, LOC106295413, LOC106295437, LOC106295441, LOC106295528, LOC106295567, LOC106295666,
LOC106295693, LOC106295805, LOC106295851, LOC106295908, LOC106295945, LOC106296015, LOC106296048, LOC106296130, LOC106296183, LOC106296276, LOC106296299, LOC106296388, LOC106296399, LOC106296411, LOC106296431, LOC106296453, LOC106296493, LOC106296500, LOC106296510, LOC106296514, LOC106296520, LOC106296526, LOC106296556, LOC106296563, LOC106296628,
LOC106296824, LOC106296825, LOC106296872, LOC106296883, LOC106296897, LOC106296918, LOC106296984, LOC106297025, LOC106297090, LOC106297180, LOC106297217, LOC106297584, LOC106297607, LOC106297700, LOC106297737, LOC106297806, LOC106297818, LOC106298064, LOC106298074, LOC106298090, LOC106298124, LOC106298148, LOC106298212, LOC106298222, LOC106298254,
LOC106298262, LOC106298291, LOC106298369, LOC106298462, LOC106298496, LOC106298530, LOC106298550, LOC106298579, LOC106298597, LOC106298623, LOC106298955, LOC106299039, LOC106299053, LOC106299251, LOC106299267, LOC106299412, LOC106299530, LOC106299644, LOC106299709, LOC106299773, LOC106299971, LOC106299983, LOC106299984, LOC106300030, LOC106300127,
LOC106300130, LOC106300148, LOC106300194, LOC106300204, LOC106300213, LOC106300228, LOC106300240, LOC106300261, LOC106300337, LOC106300363, LOC106300466, LOC106300516, LOC106300565, LOC106300566, LOC106300656, LOC106300708, LOC106300831, LOC106300836, LOC106300943, LOC106300957, LOC106301049, LOC106301069, LOC106301085, LOC106301108, LOC106301143,
LOC106301210, LOC106301231, LOC106301294, LOC106301351, LOC106301354, LOC106301368, LOC106301378, LOC106301441, LOC106301467, LOC106301650, LOC106301742, LOC106301744, LOC106301818, LOC106301888, LOC106302016, LOC106302062, LOC106302270, LOC106302307, LOC106302396, LOC106303030, LOC106303037, LOC106303311, LOC106303346, LOC106303350, LOC106303423,
LOC106303429, LOC106303480, LOC106303563, LOC106303589, LOC106303698, LOC106303733, LOC106303859, LOC106303861, LOC106303907, LOC106304079, LOC106304215, LOC106304282, LOC106304528, LOC106304623, LOC106304721, LOC106304776, LOC106304846, LOC106304861, LOC106304881, LOC106304909, LOC106304976, LOC106305155, LOC106305330, LOC106305605, LOC106305626,
LOC106305694, LOC106305728, LOC106305730, LOC106305765, LOC106305801, LOC106305806, LOC106305842, LOC106305904, LOC106305933, LOC106305953, LOC106306028, LOC106306130, LOC106306179, LOC106306185, LOC106306205, LOC106306252, LOC106306257, LOC106306278, LOC106306390, LOC106306444, LOC106306455, LOC106306477, LOC106306532, LOC106306535, LOC106306668,
LOC106306704, LOC106306910, LOC106306952, LOC106307002, LOC106307037, LOC106307043, LOC106307088, LOC106307160, LOC106307165, LOC106307212, LOC106307242, LOC106307286, LOC106307400, LOC106307444, LOC106307536, LOC106307619, LOC106307757, LOC106307878, LOC106307953, LOC106307975, LOC106307983, LOC106308021, LOC106308060, LOC106308099, LOC106308314,
LOC106308369, LOC106308794, LOC106308858, LOC106309025, LOC106309109, LOC106309214, LOC106309370, LOC106309479, LOC106309531, LOC106309606, LOC106309607, LOC106309635, LOC106309707, LOC106309768, LOC106309771, LOC106309787, LOC106309884, LOC106309907, LOC106309962, LOC106310021, LOC106310024, LOC106310130, LOC106310209, LOC106310246, LOC106310305,
LOC106310504, LOC106310509, LOC106310632, LOC106310705, LOC106310721, LOC106310828, LOC106310983, LOC106311037, LOC106311071, LOC106311087, LOC106311117, LOC106311146, LOC106311181, LOC106311185, LOC106311382, LOC106311440, LOC106311532, LOC106311568, LOC106311572, LOC106311597, LOC106311628, LOC106311642, LOC106311705, LOC106311771, LOC106311810,
LOC106311840, LOC106311842, LOC106311850, LOC106311882, LOC106311919, LOC106311936, LOC106311962, LOC106311977, LOC106311999, LOC106312011, LOC106312049, LOC106312055, LOC106312114, LOC106312134, LOC106312186, LOC106312262, LOC106312263, LOC106312297, LOC106312318, LOC106312328, LOC106312360, LOC106312367, LOC106312377, LOC106312378, LOC106312388,
LOC106312389, LOC106312449, LOC106312468, LOC106312498, LOC106312635, LOC106312637, LOC106312671, LOC106312758, LOC106312794, LOC106312841, LOC106312859, LOC106313004, LOC106313020, LOC106313033, LOC106313140, LOC106313176, LOC106313206, LOC106313321, LOC106313330, LOC106313350, LOC106313487, LOC106313515, LOC106313578, LOC106313614, LOC106313653,
LOC106313693, LOC106313746, LOC106313788, LOC106313831, LOC106313865, LOC106313905, LOC106313937, LOC106314058, LOC106314152, LOC106314168, LOC106314307, LOC106314867, LOC106314908, LOC106314954, LOC106314959, LOC106314977, LOC106314994, LOC106315119, LOC106315281, LOC106315298, LOC106315302, LOC106315394, LOC106315491, LOC106315508, LOC106315531,
LOC106315538, LOC106315587, LOC106315771, LOC106315941, LOC106316040, LOC106316100, LOC106316459, LOC106316511, LOC106316680, LOC106316763, LOC106316790, LOC106316835, LOC106316836, LOC106317027, LOC106317086, LOC106317179, LOC106317211, LOC106317212, LOC106317274, LOC106317356, LOC106317359, LOC106317408, LOC106317412, LOC106317535, LOC106317580,
LOC106317621, LOC106317729, LOC106317774, LOC106317834, LOC106317875, LOC106317950, LOC106317977, LOC106318006, LOC106318013, LOC106318016, LOC106318021, LOC106318085, LOC106318097, LOC106318099, LOC106318115, LOC106318149, LOC106318237, LOC106318242, LOC106318260, LOC106318375, LOC106318385, LOC106318428, LOC106318429, LOC106318573, LOC106318593,
LOC106318631, LOC106318643, LOC106318700, LOC106318720, LOC106318731, LOC106318788, LOC106318818, LOC106318832, LOC106318909, LOC106318924, LOC106318955, LOC106319024, LOC106319038, LOC106319085, LOC106319098, LOC106319174, LOC106319264, LOC106319273, LOC106319298, LOC106319332, LOC106319346, LOC106319366, LOC106319385, LOC106319391, LOC106319395,
LOC106319402, LOC106319408, LOC106319434, LOC106319450, LOC106319459, LOC106319482, LOC106319518, LOC106319537, LOC106319597, LOC106319757, LOC106319787, LOC106319809, LOC106319833, LOC106319934, LOC106319936, LOC106319991, LOC106319998, LOC106320034, LOC106320067, LOC106320161, LOC106320163, LOC106320172, LOC106320416, LOC106320748, LOC106320971,
LOC106320972, LOC106321171, LOC106321246, LOC106321604, LOC106321678, LOC106321836, LOC106322008, LOC106322088, LOC106322162, LOC106322445, LOC106322469, LOC106322604, LOC106322633, LOC106322655, LOC106322680, LOC106322698, LOC106322958, LOC106323043, LOC106323080, LOC106323145, LOC106323228, LOC106323362, LOC106323529, LOC106323833, LOC106323857,
LOC106324278, LOC106324415, LOC106324552, LOC106324589, LOC106324625, LOC106324630, LOC106324633, LOC106324693, LOC106324718, LOC106324759, LOC106324766, LOC106324781, LOC106324785, LOC106324819, LOC106324869, LOC106324953, LOC106324987, LOC106325009, LOC106325029, LOC106325081, LOC106325147, LOC106325200, LOC106325213, LOC106325258, LOC106325350,
LOC106325431, LOC106325560, LOC106325605, LOC106325649, LOC106325708, LOC106325714, LOC106325792, LOC106325863, LOC106325971, LOC106326101, LOC106326206, LOC106326410, LOC106326414, LOC106326532, LOC106326637, LOC106326776, LOC106326880, LOC106326906, LOC106326940, LOC106326970, LOC106327017, LOC106327049, LOC106327080, LOC106327081, LOC106327133,
LOC106327171, LOC106327180, LOC106327201, LOC106327249, LOC106327259, LOC106327303, LOC106327331, LOC106327367, LOC106327507, LOC106327562, LOC106327601, LOC106327629, LOC106327682, LOC106327749, LOC106327787, LOC106327806, LOC106327820, LOC106327821, LOC106327835, LOC106327902, LOC106327927, LOC106327948, LOC106328006, LOC106328029, LOC106328049,
LOC106328070, LOC106328153, LOC106328178, LOC106328290, LOC106328316, LOC106328374, LOC106328376, LOC106328387, LOC106328443, LOC106328486, LOC106328580, LOC106328597, LOC106328654, LOC106328669, LOC106328758, LOC106328759, LOC106328772, LOC106328784, LOC106328813, LOC106328814, LOC106328821, LOC106328936, LOC106328999, LOC106329047, LOC106329053,
LOC106329091, LOC106329336, LOC106329366, LOC106329374, LOC106329377, LOC106329482, LOC106329623, LOC106329787, LOC106329870, LOC106330109, LOC106330189, LOC106330900, LOC106331251, LOC106331307, LOC106331347, LOC106331397, LOC106331484, LOC106331487, LOC106331510, LOC106331570, LOC106331579, LOC106331595, LOC106331619, LOC106331678, LOC106331714,
LOC106331724, LOC106331835, LOC106331863, LOC106332144, LOC106332152, LOC106332161, LOC106332182, LOC106332207, LOC106332362, LOC106332626, LOC106332627, LOC106332631, LOC106332703, LOC106332750, LOC106332831, LOC106332951, LOC106332965, LOC106332968, LOC106333084, LOC106333119, LOC106333164, LOC106333178, LOC106333234, LOC106333247, LOC106333261,
LOC106333272, LOC106333353, LOC106333598, LOC106333670, LOC106333944, LOC106334397, LOC106334475, LOC106334490, LOC106334534, LOC106334548, LOC106334593, LOC106334602, LOC106334708, LOC106334756, LOC106334769, LOC106334874, LOC106334907, LOC106334941, LOC106334964, LOC106334998, LOC106335000, LOC106335064, LOC106335087, LOC106335141, LOC106335147,
LOC106335158, LOC106335216, LOC106335262, LOC106335271, LOC106335301, LOC106335304, LOC106335338, LOC106335412, LOC106335461, LOC106335470, LOC106335484, LOC106335535, LOC106335540, LOC106335544, LOC106335565, LOC106335613, LOC106335631, LOC106335697, LOC106335773, LOC106335788, LOC106335792, LOC106335857, LOC106335871, LOC106335880, LOC106335907,
LOC106335996, LOC106336004, LOC106336019, LOC106336053, LOC106336164, LOC106336218, LOC106336223, LOC106336266, LOC106336293, LOC106336334, LOC106336351, LOC106336354, LOC106336463, LOC106336523, LOC106336580, LOC106336655, LOC106336656, LOC106336816, LOC106336849, LOC106336922, LOC106337042, LOC106337051, LOC106337080, LOC106337149, LOC106337167,
LOC106337185, LOC106337393, LOC106337433, LOC106337543, LOC106337627, LOC106337641, LOC106337701, LOC106337806, LOC106337854, LOC106337951, LOC106338090, LOC106338220, LOC106338456, LOC106338545, LOC106338945, LOC106338946, LOC106339302, LOC106339398, LOC106339479, LOC106339487, LOC106339517, LOC106339685, LOC106339698, LOC106339832, LOC106339834,
LOC106339923, LOC106339976, LOC106339986, LOC106340200, LOC106340377, LOC106340486, LOC106340709, LOC106340815, LOC106340824, LOC106341030, LOC106341091, LOC106341092, LOC106341278, LOC106341323, LOC106341349, LOC106341369, LOC106341380, LOC106341636, LOC106341707, LOC106341760, LOC106341788, LOC106341879, LOC106341926, LOC106341928, LOC106341929,
LOC106341947, LOC106341950, LOC106341958, LOC106341966, LOC106341988, LOC106342004, LOC106342025, LOC106342030, LOC106342158, LOC106342160, LOC106342281, LOC106342314, LOC106342358, LOC106342399, LOC106342452, LOC106342477, LOC106342520, LOC106342573, LOC106342605, LOC106342640, LOC106342672, LOC106342692, LOC106342758, LOC106342860, LOC106342901,
LOC106342942, LOC106342959, LOC106343058, LOC106343120, LOC106343144, LOC106343256, LOC106343316, LOC106343391, LOC106343544, LOC106343570, LOC106343574, LOC106343589, LOC106343619, LOC106343655, LOC106343698, LOC106343741, LOC106343813, LOC106343838, LOC106343857, LOC106343903, LOC106343920, LOC106343923, LOC106343938, LOC106343954, LOC106343965,
LOC106344040, LOC106344093, LOC106344133, LOC106344282, LOC106344328, LOC106344848, LOC106344982, orf266, TRNAF-GAA, TRNAK-UUU, TRNAP-AGG, TRNAY-GUA
